One subsystem of EMBL GEMs Maribacter sedimenticola DSM 19840, a genome-scale metabolic model of Maribacter sedimenticola DSM 19840: 5 reactions and 4 genes.
The model file names no subsystems; reactions are grouped by the subsystem or pathway that their identifiers have in BiGG, VMH, KEGG or MetaCyc, so a group may be only a fragment of its pathway.

1. DCMP deaminase, EC 3.5.4.12
   DCMP + H+ + H2O <-> DUMP + Ammonium  (cytosol)
   Genes: WP_089258633.1

2. Nucleoside-triphosphatase (UTP), EC 3.6.1.5
   H2O + UTP -> H+ + Phosphate + UDP  (cytosol)
   Genes: WP_089260149.1

3. ITP:cytidine 5'-phosphotransferase, EC 2.7.1.48
   Cytidine + ITP -> CMP + H+ + IDP  (cytosol)
   Genes: WP_089261918.1

4. Pyruvate kinase(5), EC 2.7.1.40
   H+ + IDP + Phosphoenolpyruvate -> ITP + Pyruvate  (cytosol)
   Genes: WP_089261033.1

5. Uridine kinase (ITP:Uridine), EC 2.7.1.48
   ITP + Uridine -> H+ + IDP + UMP  (cytosol)
   Genes: WP_089261918.1

Genes: WP_089258633.1, WP_089261918.1, WP_089260149.1, WP_089261033.1

Subsystem: Pyrimidine metabolism